Pathway: Glycine, serine and threonine metabolism - Zygotorulaspora mrakii
KEGG pathway zmk00260
Organism: Zygotorulaspora mrakii (Eukaryotes > Fungi > Ascomycetes > Saccharomycetes)
Derived from the reference map by orthology, which does not show that the pathway is active here.
Only part of this genome's gene assignments is listed here.
Class: Metabolism > Amino acid metabolism

Threonine biosynthesis, aspartate => homoserine => threonine (module M00018, complete in this genome)
1. L-Aspartate => 4-Phospho-L-aspartate. ATP + L-Aspartate <=> ADP + 4-Phospho-L-aspartate (R00480, EC 2.7.2.4). Catalysed by aspartate kinase: HG535_0F03590.
2. 4-Phospho-L-aspartate => L-Aspartate 4-semialdehyde. L-Aspartate 4-semialdehyde + Orthophosphate + NADP+ <=> 4-Phospho-L-aspartate + NADPH + H+ (R02291, EC 1.2.1.11). Catalysed by aspartate-semialdehyde dehydrogenase: HG535_0G03700.
3. L-Aspartate 4-semialdehyde <=> L-Homoserine. L-Homoserine + NAD+ <=> L-Aspartate 4-semialdehyde + NADH + H+ (R01773, EC 1.1.1.3). Catalysed by homoserine dehydrogenase: HG535_0H04150. Alternatively: L-Homoserine + NADP+ <=> L-Aspartate 4-semialdehyde + NADPH + H+ (R01775, EC 1.1.1.3). Catalysed by homoserine dehydrogenase: HG535_0H04150.
4. L-Homoserine => O-Phospho-L-homoserine. ATP + L-Homoserine <=> ADP + O-Phospho-L-homoserine (R01771, EC 2.7.1.39). Catalysed by homoserine kinase: HG535_0A04710.
5. O-Phospho-L-homoserine => L-Threonine. O-Phospho-L-homoserine + H2O <=> L-Threonine + Orthophosphate (R01466, EC 4.2.3.1). Catalysed by threonine synthase: HG535_0A07240.

Serine biosynthesis, glycerate-3P => serine (module M00020, complete in this genome)
1. 3-Phospho-D-glycerate <=> 3-Phosphonooxypyruvate. 3-Phospho-D-glycerate + NAD+ <=> 3-Phosphonooxypyruvate + NADH + H+ (R01513, EC 1.1.1.95). Catalysed by D-3-phosphoglycerate dehydrogenase / 2-oxoglutarate reductase: HG535_0E03290.
2. 3-Phosphonooxypyruvate <=> O-Phospho-L-serine. O-Phospho-L-serine + 2-Oxoglutarate <=> 3-Phosphonooxypyruvate + L-Glutamate (R04173, EC 2.6.1.52). Catalysed by phosphoserine aminotransferase: HG535_0G02320.
3. O-Phospho-L-serine => L-Serine. O-Phospho-L-serine + H2O <=> L-Serine + Orthophosphate (R00582, EC 3.1.3.3). Catalysed by phosphoserine phosphatase: HG535_0B00670.

Glycine cleavage system (module M00621, complete in this genome)
1. Glycine + Lipoylprotein <=> [Protein]-S8-aminomethyldihydrolipoyllysine + CO2 (R03425, EC 1.4.4.2). Catalysed by glycine cleavage system P protein (glycine dehydrogenase): HG535_0A06770.
2. [Protein]-S8-aminomethyldihydrolipoyllysine + Tetrahydrofolate <=> Dihydrolipoylprotein + 5,10-Methylenetetrahydrofolate + Ammonia (R04125, EC 2.1.2.10). Catalysed by glycine cleavage system T protein (aminomethyltransferase): HG535_0C01920.
3. Dihydrolipoylprotein => Lipoylprotein. Dihydrolipoylprotein + NAD+ <=> Lipoylprotein + NADH + H+ (R03815, EC 1.8.1.4). Catalysed by dihydrolipoyl dehydrogenase: HG535_0H02190.
4. From the substrate of step 2: Glycine + Tetrahydrofolate => Ammonia + 5,10-Methylenetetrahydrofolate. Glycine + Tetrahydrofolate + NAD+ <=> 5,10-Methylenetetrahydrofolate + Ammonia + CO2 + NADH + H+ (R01221, EC 1.4.1.27). Catalysed by glycine cleavage system P protein (glycine dehydrogenase): HG535_0A06770; dihydrolipoyl dehydrogenase: HG535_0H02190; glycine cleavage system T protein (aminomethyltransferase): HG535_0C01920; glycine cleavage system H protein: HG535_0E02310.

Cysteine biosynthesis, homocysteine + serine => cysteine (module M00338, complete in this genome)
1. L-Serine + L-Homocysteine => L-Cystathionine. L-Serine + L-Homocysteine <=> L-Cystathionine + H2O (R01290, EC 4.2.1.22). Catalysed by cystathionine beta-synthase: HG535_0B05670.
2. L-Cystathionine <=> L-Cysteine. L-Cystathionine + H2O <=> L-Cysteine + Ammonia + 2-Oxobutanoate (R01001, EC 4.4.1.1). Catalysed by cystathionine gamma-lyase: HG535_0E03010.

Betaine degradation, bacteria, betaine => pyruvate (module M00975, partly present)
1. Betaine => N,N-Dimethylglycine. Reaction R13016.
2. N,N-Dimethylglycine => Sarcosine. Reaction R01564 or R01565 or R13028.
3. Sarcosine => Glycine. Sarcosine + H2O + Oxygen <=> Glycine + Formaldehyde + Hydrogen peroxide (R00610, EC 1.5.3.1). Catalysed by sarcosine oxidase / L-pipecolate oxidase: HG535_0F06310.
4. Glycine <=> L-Serine. 5,10-Methylenetetrahydrofolate + Glycine + H2O <=> Tetrahydrofolate + L-Serine (R00945, EC 2.1.2.1). Catalysed by glycine hydroxymethyltransferase: HG535_0C04760, HG535_0D05800.
5. L-Serine => Pyruvate. L-Serine <=> Pyruvate + Ammonia (R00220, EC 4.3.1.17, 4.3.1.19). Catalysed by threonine dehydratase: HG535_0B04540; L-serine/L-threonine ammonia-lyase: HG535_0B00160.

Further reactions
L-Threonine <=> Glycine. L-Threonine <=> Glycine + Acetaldehyde (R00751, EC 4.1.2.48). Catalysed by threonine aldolase: HG535_0E04640.
Glycine => Glyoxylate. Glycine + H2O + Oxygen <=> Glyoxylate + Ammonia + Hydrogen peroxide (R00366, EC 1.4.3.3). Catalysed by D-amino-acid oxidase: HG535_0C04640, HG535_0H02090.
Aminoacetone => Methylglyoxal. Aminoacetone + H2O + Oxygen <=> Methylglyoxal + Ammonia + Hydrogen peroxide (R02529, EC 1.4.3.21). Catalysed by primary-amine oxidase: HG535_0D04000.
Glycine => 5-Aminolevulinate. Succinyl-CoA + Glycine <=> 5-Aminolevulinate + CoA + CO2 (R00830, EC 2.3.1.37). Catalysed by 5-aminolevulinate synthase: HG535_0F05000.
Glycine <=> L-Allothreonine. L-Allothreonine <=> Glycine + Acetaldehyde (R06171, EC 4.1.2.48). Catalysed by threonine aldolase: HG535_0E04640.
L-Allothreonine => L-2-Amino-3-oxobutanoic acid. L-Allothreonine + NADP+ <=> L-2-Amino-3-oxobutanoic acid + NADPH + H+ (R10851, EC 1.1.1.381). Catalysed by 3-hydroxy acid dehydrogenase / malonic semialdehyde reductase: HG535_0F01160.
L-Threonine => 2-Oxobutanoate. L-Threonine <=> 2-Oxobutanoate + Ammonia (R00996, EC 4.3.1.19). Catalysed by threonine dehydratase: HG535_0B04540; L-serine/L-threonine ammonia-lyase: HG535_0B00160.
D-Serine <=> Pyruvate. D-Serine <=> Pyruvate + Ammonia (R00221, EC 4.3.1.18). Catalysed by D-serine ammonia-lyase: HG535_0C06350.
L-Serine => L-Cysteine. L-Serine + Hydrogen sulfide <=> L-Cysteine + H2O (R00891, EC 4.2.1.22). Catalysed by cystathionine beta-synthase: HG535_0B05670.
L-Serine => Phosphatidylserine. CDP-diacylglycerol + L-Serine <=> CMP + Phosphatidylserine (R01800, EC 2.7.8.8). Catalysed by CDP-diacylglycerol---serine O-phosphatidyltransferase: HG535_0B02430.
L-Serine => L-Tryptophan. L-Serine + Indoleglycerol phosphate <=> L-Tryptophan + D-Glyceraldehyde 3-phosphate + H2O (R02722, EC 4.2.1.20). Catalysed by tryptophan synthase: HG535_0E04120.
D-Glycerate => 3-Phospho-D-glycerate. ATP + D-Glycerate <=> ADP + 3-Phospho-D-glycerate (R01514, EC 2.7.1.31). Catalysed by D-glycerate 3-kinase: HG535_0B00600.
2-Phospho-D-glycerate <=> 3-Phospho-D-glycerate (R01518, EC 5.4.2.11). Catalysed by 2,3-bisphosphoglycerate-dependent phosphoglycerate mutase: HG535_0A04840, HG535_0C02660.

Modules complete in this genome
Serine biosynthesis, glycerate-3P => serine (M00020)
Cysteine biosynthesis, homocysteine + serine => cysteine (M00338)
Threonine biosynthesis, aspartate => homoserine => threonine (M00018)
Glycine cleavage system (M00621)
